Organism: Suricata suricatta. Proteins placed by automatic annotation (unreviewed entries).

Member: dihydropyrimidine dehydrogenase (NADP(+)) (EC 1.3.1.2). Genes: DPYD (A0A673V0R6)
  5,6-dihydrouracil + NADP(+) = uracil + NADPH + H(+) [RHEA:18093]
  5,6-dihydrothymine + NADP(+) = thymine + NADPH + H(+) [RHEA:58284]
Member: dihydropyrimidine dehydrogenase (NADP(+)) (EC 1.3.1.2). Genes: DPYD (A0A673URB2)
  5,6-dihydrothymine + NADP(+) = thymine + NADPH + H(+) [RHEA:58284]
  5,6-dihydrouracil + NADP(+) = uracil + NADPH + H(+) [RHEA:18093]

Pathway: beta-alanine biosynthesis (amino-acid biosynthesis) in Suricata suricatta.
